A KEGG organism pathway
Organism: Robiginitalea biformata (Prokaryotes > Bacteria > Bacteroidota > Robiginitalea)
Projected from a reference pathway through KEGG orthologs, so not all of it need apply to this organism.

Reactions
2,5-Dichloro-carboxymethylenebut-2-en-4-olide => 2,5-Dichloro-4-oxohex-2-enedioate. 2,5-Dichloro-carboxymethylenebut-2-en-4-olide + H2O <=> 2,5-Dichloro-4-oxohex-2-enedioate (R06835, EC 3.1.1.45). Catalysed by carboxymethylenebutenolidase: RB2501_09575.
cis-2-Chloro-4-carboxymethylenebut-2-en-1,4-olide => 2-Chloromaleylacetate. cis-2-Chloro-4-carboxymethylenebut-2-en-1,4-olide + H2O <=> 2-Chloromaleylacetate (R05511, EC 3.1.1.45). Catalysed by carboxymethylenebutenolidase: RB2501_09575.
trans-4-Carboxymethylenebut-2-en-4-olide => 2-Maleylacetate. trans-4-Carboxymethylenebut-2-en-4-olide + H2O <=> 2-Maleylacetate (R06838, EC 3.1.1.45). Catalysed by carboxymethylenebutenolidase: RB2501_09575.
cis-4-Carboxymethylenebut-2-en-4-olide => 2-Maleylacetate. cis-4-Carboxymethylenebut-2-en-4-olide + H2O <=> 2-Maleylacetate (R03893, EC 3.1.1.45). Catalysed by carboxymethylenebutenolidase: RB2501_09575.
Protoanemonin => cis-Acetylacrylate. Protoanemonin + H2O <=> cis-Acetylacrylate (R05510, EC 3.1.1.45). Catalysed by carboxymethylenebutenolidase: RB2501_09575.
2,3,5-Trichlorodienelactone => 2,3,5-Trichloromaleylacetate. 2,3,5-Trichlorodienelactone + H2O <=> 2,3,5-Trichloromaleylacetate (R09136, EC 3.1.1.45). Catalysed by carboxymethylenebutenolidase: RB2501_09575.

The pathway described above: Chlorocyclohexane and chlorobenzene degradation - Robiginitalea biformata
KEGG pathway rbi00361
Class: Metabolism > Xenobiotics biodegradation and metabolism
